Heme O biosynthesis in Limimaricola pyoseonensis

Class: Porphyrin-containing compound metabolism. Proteins placed by automatic annotation (unreviewed entries).

Sub-pathway: heme O from protoheme
Step 1 of 1: heme o synthase (EC 2.5.1.141). Genes: ctaB (SAMN04488567_1877, A0A1G7DC36)
  heme b + (2E,6E)-farnesyl diphosphate + H2O = Fe(II)-heme o + diphosphate [RHEA:28070]
